A KEGG organism pathway
Organism: Carlito syrichta (Philippine tarsier) (Eukaryotes > Animals > Mammals > Primates)
Genes are placed on KEGG's reference pathway by orthology. The organism may not use every step.

Interactions and regulation (reference wiring, genes placed by orthology):
- Key: -> activation, -| inhibition, => induced expression, =| repressed expression, --- binding, -+- dissociation, ..> indirect effect, -/- lost interaction, ... state change.
- STK11 -> PRKAA1/PRKAA2
- PRKAA1/PRKAA2 -> the complex of TSC2 + TSC1
- the complex of TSC2 + TSC1 -| RHEB/103270389 [RHEB]/103272783 [RHEB]
- RHEB/103270389 [RHEB]/103272783 [RHEB] -> the complex of RPTOR + MTOR + MLST8
- AMP -> PRKAA1/PRKAA2
- DDIT4 -> the complex of TSC2 + TSC1 (indirect effect)
- MTOR -> RPS6KB2/RPS6KB1 (phosphorylation)
- RPS6KB2/RPS6KB1 -> EIF4B; RPS6 (phosphorylation)
- EGF group (EGF, EREG, AREG, FGF1, FGF6, FGF16, FGF20, FGF3, FGF4, FGF10, FGF18, FGF5, FGF7, FGF17, FGF21, FGF23, NGF, BDNF, NTF3, NTF4, IGF1, IGF2, PDGFA, PDGFB, PDGFC, PDGFD, CSF1, KITLG, FLT3LG, VEGFA, PGF, VEGFD, VEGFC, HGF, ANGPT1, ANGPT2, ANGPT4, EFNA4, EFNA1, EFNA3, EFNA5, GDNF, ARTN, PSPN, 103253572 [FGF], 103254562 [FGF], 103262295 [FGF]) -> EGFR group (EGFR, ERBB2, ERBB4, FGFR1, FGFR2, FGFR3, NGFR, NTRK1, NTRK2, INSR, IGF1R, PDGFRA, PDGFRB, CSF1R, KIT, FLT3, KDR, MET, TEK, EPHA2, RET, 103271002 [ERBB3], 103271953 [FLT1])
- EGFR group -> GRB2; IRS1
- GRB2 -> SOS1/SOS2
- SOS1/SOS2 -> HRAS/KRAS/NRAS
- HRAS/KRAS/NRAS -> RAF1; PIK3CD group (PIK3CD, PIK3CA, PIK3CB, PIK3R1, PIK3R3)
- RAF1 -> MAP2K1/103251709 [MAP2K2] (phosphorylation)
- MAP2K1/103251709 [MAP2K2] -> MAPK1/MAPK3 (phosphorylation)
- PIK3CD group -> Phosphatidylinositol-3,4,5-trisphosphate
- Phosphatidylinositol-3,4,5-trisphosphate -> PDPK1; AKT1/AKT2/103254239 [AKT]
- PDPK1 -> RPS6KB2/RPS6KB1; PRKCA; PKN1/PKN3/103265935 [PKN2]; SGK1/SGK2/103276866 [SGK3]; AKT1/AKT2/103254239 [AKT] (phosphorylation)
- AKT1/AKT2/103254239 [AKT] -> NOS3; CREB1 group (CREB1, ATF2, ATF4, CREB3L3, CREB3L4, CREB3L2, CREB3L1, CREB3, CREB5, ATF6B); IKBKG/CHUK/IKBKB; 103250373 [MDM2] (phosphorylation)
- AKT1/AKT2/103254239 [AKT] -| RAF1; GSK3B; CDKN1A; CDKN1B; FOXO3; CASP9; the complex of TSC2 + TSC1; NR4A1 (phosphorylation)
- AKT1/AKT2/103254239 [AKT] is linked to BRCA1 (relation type not given)
- GSK3B -| GYS1/GYS2; MYC; CCND1 (phosphorylation)
- CDKN1B -| the complex of CDK2/CDK4/103276439 [CDK6] + CCND1 group (CCND1, CCND2, CCND3, CCNE1, CCNE2)
- CDKN1A -| the complex of CDK2/CDK4/103276439 [CDK6] + CCND1 group
- FOXO3 => CDKN1B; RBL2; PCK1/PCK2; G6PC3/G6PC1/G6PC2; FASLG; BCL2L11
- NR4A1 -| RXRA; BCL2
- IKBKG/CHUK/IKBKB -> NFKB1/RELA (indirect effect)
- NFKB1/RELA => BCL2L1; MYB
- CREB1 group => BCL2; 103252798 [MCL1]
- 103250373 [MDM2] -| TP53
- IRS1 -> PIK3CD group
- TLR2/TLR4 -> RAC1/103264336 [RAC1]
- RAC1/103264336 [RAC1] -> PIK3CD group
- PPP2CA group (PPP2CA, PPP2R1B, PPP2R1A, PPP2R2A, PPP2R3A, PPP2R3C, PPP2R5C, PPP2R5E, PPP2R5D, PPP2R5B, PPP2R5A, 103261468 [PPP2C], 103252361 [PPP2R2], 103254381 [PPP2R2], 103262435 [PPP2R2]) -| AKT1/AKT2/103254239 [AKT] (dephosphorylation)
- GH1 group (GH1, PRL, OSM, IL2, IL6, IL4, IL7, IFNB1, EPO, CSF3, 103260907 [IFNA], 103260908 [IFNA], 103260910 [IFNA], 103274154 [IFNA], 103274155 [IFNA], 103274156 [IFNA], 103274157 [IFNA], 103274161 [IFNA], 103274163 [IFNA], 103274165 [IFNA], 103274168 [IFNA]) -> the complex of GHR group (GHR, PRLR, IL2RA, IL2RB, IL2RG, IL6R, IL4R, IL7R, IFNAR1, EPOR, CSF3R, 103268934 [OSMR], 103269362 [IFNAR2], 103254218 [CSF3R]) + JAK1/JAK2
- the complex of CD19 + PIK3AP1 -> PIK3CD group
- SYK -> CD19 (phosphorylation)
- JAK1/JAK2 -> PIK3CD group
- THEM4 -| AKT1/AKT2/103254239 [AKT]
- VWF group (VWF, THBS1, THBS3, THBS2, THBS4, LAMC1, LAMB1, LAMA1, FN1, COL1A1, COL1A2, COL2A1, COL4A1, COL4A6, COL4A5, COL4A2, COL4A3, COL6A2, COL6A1, COL6A3, COL6A5, COL6A6, COL9A1, COL9A2, COL9A3, LAMA5, LAMA4, LAMB2, LAMB3, LAMB4, LAMC2, LAMC3, CHAD, RELN, SPP1, VTN, TNC, TNXB, TNN, IBSP, 103267277 [LAMA1_2], 103259283 [COL4A], 103259286 [COL4A], 103261307 [LAMA3_5], 103267853 [TN]) -> the complex of ITGA2B group (ITGA2B, ITGA1, ITGA2, ITGA4, ITGA5, ITGA6, ITGAV, ITGA7, ITGA8, ITGA9, ITGA10, ITGA11, 103276493 [ITGA3], 103256188 [ITGA9]) + ITGB1 group (ITGB1, ITGB4, ITGB5, ITGB6, ITGB7, ITGB8) + PTK2
- PTK2 -> PIK3CD group
- MAGI1/MAGI2 -> PTEN
- PTEN -| Phosphatidylinositol-3,4,5-trisphosphate (dephosphorylation)
- the complex of HSP90AA1/HSP90AB1/HSP90B1 + CDC37 -> AKT1/AKT2/103254239 [AKT]
- CRTC2 -> AKT1/AKT2/103254239 [AKT] (phosphorylation)
- PHLPP2 -| AKT1/AKT2/103254239 [AKT] (dephosphorylation)
- TCL1B -> AKT1/AKT2/103254239 [AKT]
- YWHAZ group (YWHAZ, YWHAB, YWHAQ, YWHAE, YWHAH, 103276536 [YWHAG_H]) -| FOXO3
- the complex of GNB1 group (GNB1, GNB3, GNB4, GNB5, GNG2, GNG3, GNG4, GNG7, GNG11, GNG12, GNG13, GNGT1, GNGT2, 103255674 [GNB2], 110594660 [GNG5], 110594775 [GNG5], 103268263 [GNG10], 110595842 [GNG10]) + CHRM1 group (CHRM1, CHRM2, LPAR1, LPAR2, LPAR3, LPAR4, LPAR6) -> PIK3CG/PIK3R6/PIK3R5
- PIK3CG/PIK3R6/PIK3R5 -> Phosphatidylinositol-3,4,5-trisphosphate

Genes:
- GYS1 (103256235): glycogen [starch] synthase, muscle [K00693; EC 2.4.1.11]
- GYS2 (103268275): glycogen [starch] synthase, liver isoform X1 [K00693; EC 2.4.1.11]
- PIK3CD (103251553): phosphatidylinositol 4,5-bisphosphate 3-kinase catalytic subunit delta isoform isoform X1 [K00922; EC 2.7.1.153]
- PIK3CA (103266233): phosphatidylinositol 4,5-bisphosphate 3-kinase catalytic subunit alpha isoform [K00922; EC 2.7.1.153]
- PIK3CB (103276054): phosphatidylinositol 4,5-bisphosphate 3-kinase catalytic subunit beta isoform isoform X2 [K00922; EC 2.7.1.153]
- G6PC3 (103255595): glucose-6-phosphatase 3 isoform X1 [K01084; EC 3.1.3.9]
- G6PC1 (103270700): glucose-6-phosphatase [K01084; EC 3.1.3.9]
- G6PC2 (103275441): glucose-6-phosphatase 2 isoform X1 [K01084; EC 3.1.3.9]
- PTEN (103274296): phosphatidylinositol 3,4,5-trisphosphate 3-phosphatase and dual-specificity protein phosphatase PTEN isoform X1 [K01110; EC 3.1.3.16, 3.1.3.48, 3.1.3.67]
- PCK1 (103256569): phosphoenolpyruvate carboxykinase, cytosolic [GTP] [K01596; EC 4.1.1.32]
- PCK2 (103272256): phosphoenolpyruvate carboxykinase [GTP], mitochondrial isoform X1 [K01596; EC 4.1.1.32]
- CDK4 (103264423): cyclin-dependent kinase 4 [K02089; EC 2.7.11.22]
- 103276439: cyclin-dependent kinase 6 [K02091; EC 2.7.11.22]
- BCL2 (103274703): apoptosis regulator Bcl-2 [K02161]
- CDK2 (103266414): cyclin-dependent kinase 2 isoform X1 [K02206; EC 2.7.11.22]
- 103252798: myeloid leukemia cell differntiation protein MCL-1 [K02539]
- NFKB1 (103274648): nuclear factor NF-kappa-B p105 subunit isoform X1 [K02580]
- NGF (103259230): beta-nerve growth factor [K02582]
- NGFR (103266350): tumor necrosis factor receptor superfamily member 16 [K02583]
- PIK3R1 (103262537): phosphatidylinositol 3-kinase regulatory subunit alpha isoform X2 [K02649]
- PIK3R3 (103272136): phosphatidylinositol 3-kinase regulatory subunit gamma isoform X2 [K02649]
- PRKCA (103269994): protein kinase C alpha type [K02677; EC 2.7.11.13]
- HRAS (103250130): GTPase HRas isoform X1 [K02833]
- RPS6 (103273845): 40S ribosomal protein S6 isoform X1 [K02991]
- GSK3B (103258382): glycogen synthase kinase-3 beta [K03083; EC 2.7.11.26]
- SOS1 (103270607): son of sevenless homolog 1 isoform X1 [K03099]
- SOS2 (103276422): son of sevenless homolog 2 isoform X2 [K03099]
- NTRK1 (103251204): high affinity nerve growth factor receptor [K03176; EC 2.7.10.1]
- EIF4B (103269722): eukaryotic translation initiation factor 4B isoform X2 [K03258]
- EIF4E1B (103249523): eukaryotic translation initiation factor 4E type 1B [K03259]
- EIF4E2 (103253902): eukaryotic translation initiation factor 4E type 2 isoform X2 [K03259]
- EIF4E (103270915): eukaryotic translation initiation factor 4E [K03259]
- PPP2R1B (103256338): serine/threonine-protein phosphatase 2A 65 kDa regulatory subunit A beta isoform isoform X3 [K03456]
- PPP2R1A (103258353): serine/threonine-protein phosphatase 2A 65 kDa regulatory subunit A alpha isoform isoform X1 [K03456]
- VWF (103271056): LOW QUALITY PROTEIN: von Willebrand factor [K03900]
- HSP90AA1 (103266451): heat shock protein HSP 90-alpha [K04079]
- HSP90AB1 (103271234): heat shock protein HSP 90-beta isoform X2 [K04079]
- CHRM1 (103255622): muscarinic acetylcholine receptor M1 [K04129]
- CHRM2 (103257129): muscarinic acetylcholine receptor M2 [K04130]
- LPAR6 (103259271): lysophosphatidic acid receptor 6 [K04273]
- LPAR4 (103267801): lysophosphatidic acid receptor 4 [K04275]
- LPAR1 (103272585): lysophosphatidic acid receptor 1 [K04289]
- LPAR2 (103250826): lysophosphatidic acid receptor 2 [K04291]
- LPAR3 (103267191): lysophosphatidic acid receptor 3 [K04294]
- GNG12 (110595573): guanine nucleotide-binding protein G(I)/G(S)/G(O) subunit gamma-12 [K04347]
- 103252361: serine/threonine-protein phosphatase 2A 55 kDa regulatory subunit B beta isoform isoform X1 [K04354]
- 103254381: serine/threonine-protein phosphatase 2A 55 kDa regulatory subunit B delta isoform-like [K04354]
- 103262435: serine/threonine-protein phosphatase 2A 55 kDa regulatory subunit B gamma isoform-like [K04354]
- PPP2R2A (103263175): serine/threonine-protein phosphatase 2A 55 kDa regulatory subunit B alpha isoform [K04354]
- BDNF (103252117): brain-derived neurotrophic factor [K04355]
- NTF3 (103271054): neurotrophin 3 [K04356]
- EGF (103267942): LOW QUALITY PROTEIN: pro-epidermal growth factor [K04357]
- FGF6 (103250105): fibroblast growth factor 6 [K04358]
- FGF16 (103250493): fibroblast growth factor 16 [K04358]
- 103253572: fibroblast growth factor 20 [K04358]
- 103254562: fibroblast growth factor 20 [K04358]
- 103262295: fibroblast growth factor 9-like [K04358]
- FGF20 (103263537): fibroblast growth factor 20 [K04358]
- FGF3 (103265845): fibroblast growth factor 3 [K04358]
- FGF4 (103265847): fibroblast growth factor 4 [K04358]
- FGF10 (103267964): fibroblast growth factor 10 [K04358]
- FGF18 (103268138): fibroblast growth factor 18 [K04358]
- FGF5 (103271859): LOW QUALITY PROTEIN: fibroblast growth factor 5 [K04358]
- FGF7 (103272378): fibroblast growth factor 7 isoform X1 [K04358]
- FGF17 (103273553): fibroblast growth factor 17 isoform X1 [K04358]
- PDGFA (103255351): platelet-derived growth factor subunit A [K04359]
- NTRK2 (103256424): BDNF/NT-3 growth factors receptor isoform X1 [K04360; EC 2.7.10.1]
- EGFR (103268107): epidermal growth factor receptor [K04361; EC 2.7.10.1]
- FGFR1 (103274944): fibroblast growth factor receptor 1 isoform X1 [K04362; EC 2.7.10.1]
- PDGFRA (103249185): platelet-derived growth factor receptor alpha [K04363; EC 2.7.10.1]
- GRB2 (103275922): growth factor receptor-bound protein 2 isoform X1 [K04364]
- RAF1 (103263745): RAF proto-oncogene serine/threonine-protein kinase isoform X3 [K04366; EC 2.7.11.1]
- MAP2K1 (103277453): dual specificity mitogen-activated protein kinase kinase 1 [K04368; EC 2.7.12.2]
- 103251709: dual specificity mitogen-activated protein kinase kinase 2 [K04369; EC 2.7.12.2]
- MAPK1 (103265435): mitogen-activated protein kinase 1 isoform X1 [K04371; EC 2.7.11.24]
- MAPK3 (103274188): mitogen-activated protein kinase 3 [K04371; EC 2.7.11.24]
- ATF4 (103267309): cyclic AMP-dependent transcription factor ATF-4 isoform X2 [K04374]
- MYC (103264057): myc proto-oncogene protein [K04377]
- 103261468: serine/threonine-protein phosphatase 2A catalytic subunit beta isoform isoform X2 [K04382; EC 3.1.3.16]
- PPP2CA (103268313): serine/threonine-protein phosphatase 2A catalytic subunit alpha isoform [K04382; EC 3.1.3.16]
- FASLG (103273211): tumor necrosis factor ligand superfamily member 6 isoform X1 [K04389]
- 103264336: ras-related C3 botulinum toxin substrate 1 [K04392]
- RAC1 (103273938): ras-related C3 botulinum toxin substrate 1 [K04392]
- CASP9 (103260483): caspase-9 [K04399; EC 3.4.22.62]
- JAK2 (103250706): tyrosine-protein kinase JAK2 isoform X1 [K04447; EC 2.7.10.2]
- ATF2 (103264952): cyclic AMP-dependent transcription factor ATF-2 isoform X1 [K04450]
- TP53 (103264637): cellular tumor antigen p53 [K04451]
- 103254239: RAC-gamma serine/threonine-protein kinase [K04456; EC 2.7.11.1]
- AKT1 (103257728): LOW QUALITY PROTEIN: RAC-alpha serine/threonine-protein kinase [K04456; EC 2.7.11.1]
- AKT2 (103263958): RAC-beta serine/threonine-protein kinase [K04456; EC 2.7.11.1]
- NR4A1 (103268421): nuclear receptor subfamily 4 group A member 1 isoform X1 [K04465]
- CHUK (103263189): inhibitor of nuclear factor kappa-B kinase subunit alpha [K04467; EC 2.7.11.10]
- CCND1 (103252197): G1/S-specific cyclin-D1 [K04503]
- INSR (103273081): insulin receptor isoform X1 [K04527; EC 2.7.10.1]
- GNB1 (103251518): guanine nucleotide-binding protein G(I)/G(S)/G(T) subunit beta-1 isoform X1 [K04536]
- 103255674: guanine nucleotide-binding protein G(I)/G(S)/G(T) subunit beta-2 isoform X3 [K04537]
- GNB4 (103262814): guanine nucleotide-binding protein subunit beta-4 [K04538]
- GNB5 (103275187): guanine nucleotide-binding protein subunit beta-5 [K04539]
- GNG3 (103255636): guanine nucleotide-binding protein G(I)/G(S)/G(O) subunit gamma-3 [K04540]
- GNG4 (103254833): guanine nucleotide-binding protein G(I)/G(S)/G(O) subunit gamma-4 [K04541]
- 110594660: guanine nucleotide-binding protein G(I)/G(S)/G(O) subunit gamma-5-like [K04542]
- 110594775: guanine nucleotide-binding protein G(I)/G(S)/G(O) subunit gamma-5 [K04542]
- GNG7 (110594710): guanine nucleotide-binding protein G(I)/G(S)/G(O) subunit gamma-7 [K04543]
- 103268263: guanine nucleotide-binding protein G(I)/G(S)/G(O) subunit gamma-10 [K04545]
- 110595842: guanine nucleotide-binding protein G(I)/G(S)/G(O) subunit gamma-10 [K04545]
- GNG11 (103271375): guanine nucleotide-binding protein G(I)/G(S)/G(O) subunit gamma-11 [K04546]
- GNG13 (110596243): guanine nucleotide-binding protein G(I)/G(S)/G(O) subunit gamma-13 [K04547]
- GNGT1 (103271374): guanine nucleotide-binding protein G(T) subunit gamma-T1 [K04548]
- GNGT2 (110596118): guanine nucleotide-binding protein G(I)/G(S)/G(O) subunit gamma-T2 [K04549]
- BCL2L1 (103252019): bcl-2-like protein 1 isoform X1 [K04570]
- THBS3 (103251500): thrombospondin-3 isoform X1 [K04659]
- THBS2 (103257001): thrombospondin-2 [K04659]
- THBS4 (103266515): thrombospondin-4 [K04659]
- RPS6KB2 (103251539): ribosomal protein S6 kinase beta-2 [K04688; EC 2.7.11.1]
- RPS6KB1 (103273417): ribosomal protein S6 kinase beta-1 isoform X1 [K04688; EC 2.7.11.1]
- RELA (103252103): transcription factor p65 [K04735]
- IL6R (103249543): interleukin-6 receptor subunit alpha [K05055]
- 103268934: oncostatin-M-specific receptor subunit beta-like [K05057]
- 103254218: granulocyte colony-stimulating factor receptor-like [K05061]
- CSF3R (103262364): LOW QUALITY PROTEIN: granulocyte colony-stimulating factor receptor [K05061]
- IL2RA (103272187): interleukin-2 receptor subunit alpha [K05068]
- IL2RB (103258838): interleukin-2 receptor subunit beta [K05069]
- IL2RG (103250262): cytokine receptor common subunit gamma isoform X1 [K05070]
- IL4R (103269365): interleukin-4 receptor subunit alpha [K05071]
- IL7R (103255407): interleukin-7 receptor subunit alpha [K05072]
- EPOR (103255290): erythropoietin receptor [K05079]
- GHR (103254706): growth hormone receptor [K05080]
- PRLR (103264978): prolactin receptor isoform X1 [K05081]
- ERBB2 (103251030): receptor tyrosine-protein kinase erbB-2 [K05083; EC 2.7.10.1]
- 103271002: receptor tyrosine-protein kinase erbB-3 [K05084; EC 2.7.10.1]
- ERBB4 (103260440): receptor tyrosine-protein kinase erbB-4 isoform X1 [K05085; EC 2.7.10.1]
- IGF1R (103257652): insulin-like growth factor 1 receptor [K05087; EC 2.7.10.1]
- PDGFRB (103263367): platelet-derived growth factor receptor beta [K05089; EC 2.7.10.1]
- CSF1R (103263368): macrophage colony-stimulating factor 1 receptor [K05090; EC 2.7.10.1]
- KIT (103249195): mast/stem cell growth factor receptor Kit [K05091; EC 2.7.10.1]
- FLT3 (103264988): receptor-type tyrosine-protein kinase FLT3 [K05092; EC 2.7.10.1]
- FGFR2 (103250719): fibroblast growth factor receptor 2 isoform X1 [K05093; EC 2.7.10.1]
- FGFR3 (103272218): fibroblast growth factor receptor 3 [K05094; EC 2.7.10.1]
- 103271953: vascular endothelial growth factor receptor 1-like [K05096; EC 2.7.10.1]
- KDR (103249186): vascular endothelial growth factor receptor 2 [K05098; EC 2.7.10.1]
- MET (103268739): hepatocyte growth factor receptor isoform X2 [K05099; EC 2.7.10.1]
- EPHA2 (103271433): LOW QUALITY PROTEIN: ephrin type-A receptor 2 [K05103; EC 2.7.10.1]
- TEK (103257533): angiopoietin-1 receptor isoform X1 [K05121; EC 2.7.10.1]
- RET (103268658): proto-oncogene tyrosine-protein kinase receptor Ret [K05126; EC 2.7.10.1]
- IFNAR1 (103269359): interferon alpha/beta receptor 1 [K05130]
- 103269362: interferon alpha/beta receptor 2 [K05131]
- IL6 (103268608): interleukin-6 [K05405]
- 103260907: interferon alpha [K05414]
- 103260908: interferon alpha [K05414]
- 103260910: interferon alpha [K05414]
- 103274154: interferon alpha [K05414]
- 103274155: interferon alpha [K05414]
- 103274156: interferon alpha [K05414]
- 103274157: interferon alpha [K05414]
- 103274161: interferon alpha [K05414]
- 103274163: interferon alpha [K05414]
- 103274165: interferon alpha [K05414]
- 103274168: interferon alpha [K05414]
- IFNB1 (103260915): interferon beta [K05415]
- OSM (103258532): oncostatin-M [K05418]
- CSF3 (103271792): granulocyte colony-stimulating factor isoform X1 [K05423]
- IL2 (103270878): interleukin-2 [K05429]
- IL4 (103259257): interleukin-4 isoform X1 [K05430]
- IL7 (103273840): interleukin-7 isoform X1 [K05431]
- EPO (103255366): erythropoietin [K05437]
- GH1 (103250786): somatotropin [K05438]
- PRL (103274641): prolactin [K05439]
- VEGFA (103262949): vascular endothelial growth factor A isoform X2 [K05448]
- VEGFD (103267007): vascular endothelial growth factor C/D [K05449]
- VEGFC (103268019): vascular endothelial growth factor C/D [K05449]
- PDGFC (103265612): platelet-derived growth factor C isoform X1 [K05450]
- PDGFD (103267441): platelet-derived growth factor D [K05450]
- GDNF (103272665): glial cell derived neurotrophic factor [K05452]
- CSF1 (103269079): macrophage colony-stimulating factor 1 [K05453]
- FLT3LG (103271738): fms-related tyrosine kinase 3 ligand [K05454]
- IGF1 (103264539): insulin-like growth factor I isoform X1 [K05459]
- HGF (103249922): hepatocyte growth factor isoform X1 [K05460]
- KITLG (103264766): KIT ligand [K05461]
- EFNA4 (103250011): ephrin-A [K05462]
- EFNA1 (103251494): ephrin-A [K05462]
- EFNA3 (103252436): ephrin-A [K05462]
- EFNA5 (103262837): ephrin-A [K05462]
- ANGPT1 (103267566): angiopoietin-1 isoform X1 [K05465]
- ANGPT2 (103269505): angiopoietin-2 isoform X1 [K05466]
- ANGPT4 (103254278): angiopoietin-4 [K05467]
- MAGI2 (103252519): atrophin-1 interacting protein 1 [K05629]
- MAGI1 (103275489): membrane-associated guanylate kinase, WW and PDZ domain-containing protein 1 isoform X7 [K05631]
- LAMC1 (103276983): laminin subunit gamma-1 [K05635]
- LAMB1 (103254415): laminin subunit beta-1 [K05636]
- LAMA1 (103253595): laminin subunit alpha-1 [K05637]
- 103267277: laminin, alpha 1/2 [K05637]
- FN1 (103256200): fibronectin isoform X1 [K05717]
- ITGB1 (103267282): integrin beta-1 isoform X2 [K05719]
- PTK2 (103249709): focal adhesion kinase 1 isoform X1 [K05725; EC 2.7.10.2]
- SYK (103261598): tyrosine-protein kinase SYK isoform X1 [K05855; EC 2.7.10.2]
- CREB1 (103252293): cyclic AMP-responsive element-binding protein 1 isoform X1 [K05870]
- PKN1 (103257007): serine/threonine-protein kinase N1 [K06071; EC 2.7.11.13]
- COL1A1 (103267665): collagen alpha-1(I) chain [K06236]
- COL1A2 (103271377): collagen alpha-2(I) chain isoform X1 [K06236]
- COL4A1 (103252306): collagen alpha-1(IV) chain [K06237]
- 103259283: collagen alpha-4(IV) chain [K06237]
- 103259286: collagen alpha-3(IV) chain-like [K06237]
- COL4A6 (103274755): collagen alpha-6(IV) chain isoform X2 [K06237]
- COL4A5 (103274763): collagen alpha-5(IV) chain [K06237]
- COL4A2 (103276539): collagen alpha-2(IV) chain [K06237]
- COL4A3 (103276803): collagen alpha-3(IV) chain [K06237]
- COL6A2 (103257841): collagen alpha-2(VI) chain isoform X1 [K06238]
- COL6A1 (103257842): collagen alpha-1(VI) chain [K06238]
- COL6A3 (103261796): collagen alpha-3(VI) chain [K06238]
- COL6A5 (103272299): collagen alpha-5(VI) chain [K06238]
- COL6A6 (103272302): LOW QUALITY PROTEIN: collagen alpha-6(VI) chain [K06238]
- LAMA5 (103259778): laminin subunit alpha-5 [K06240]
- 103261307: laminin, alpha 3/5 [K06240]
- LAMA4 (103261363): laminin subunit alpha-4 [K06241]
- LAMB2 (103270613): laminin subunit beta-2 [K06243]
- LAMB3 (103262369): laminin subunit beta-3 [K06244]
- LAMB4 (103254416): laminin subunit beta-4 [K06245]
- LAMC2 (103276965): laminin subunit gamma-2 [K06246]
- LAMC3 (103259784): laminin subunit gamma-3 [K06247]
- CHAD (103249865): chondroadherin [K06248]
- RELN (103267817): reelin [K06249; EC 3.4.21.-]
- SPP1 (103259835): osteopontin isoform X1 [K06250]
- VTN (103269135): vitronectin [K06251]
- TNC (103259510): tenascin isoform X1 [K06252]
- 103267853: tenascin [K06252]
- TNXB (103271304): tenascin-X [K06252]
- TNN (103273155): tenascin-N isoform X1 [K06252]
- IBSP (103273167): bone sialoprotein 2 [K06253]
- PDPK1 (103265584): 3-phosphoinositide-dependent protein kinase 1 [K06276; EC 2.7.11.1]
- CD19 (103252092): B-lymphocyte antigen CD19 isoform X1 [K06465]
- ITGA2B (103272352): integrin alpha-IIb [K06476]
- ITGA1 (103272898): integrin alpha-1 [K06480]
- ITGA2 (103272895): LOW QUALITY PROTEIN: integrin alpha-2 [K06481]
- 103276493: integrin alpha-3-like [K06482]
- ITGA4 (103273427): integrin alpha-4 [K06483]
- ITGA5 (103256307): integrin alpha-5 [K06484]
- ITGA6 (103273336): integrin alpha-6 isoform X2 [K06485]
- ITGAV (103268155): integrin alpha-V [K06487]
- ITGB4 (103252761): integrin beta-4 [K06525]
- ITGA7 (103255294): integrin alpha-7 [K06583]
- ITGA8 (103264529): integrin alpha-8 [K06584]
- 103256188: integrin alpha 9 [K06585]
- ITGA9 (103263605): integrin alpha-9 [K06585]
- ITGA10 (103268448): integrin alpha-10 isoform X1 [K06586]
- ITGA11 (103252907): integrin alpha-11 [K06587]
- ITGB5 (103275476): integrin beta-5 [K06588]
- ITGB6 (103261773): integrin beta-6 isoform X1 [K06589]
- ITGB7 (103274618): integrin beta-7 [K06590]
- ITGB8 (103270895): integrin beta-8 [K06591]
- CDKN1B (103264812): LOW QUALITY PROTEIN: cyclin-dependent kinase inhibitor 1B [K06624]
- CDKN1A (103266974): cyclin-dependent kinase inhibitor 1 [K06625]
- CCNE1 (103267956): G1/S-specific cyclin-E1 [K06626]
- CCNE2 (103277250): G1/S-specific cyclin-E2 isoform X1 [K06626]
- YWHAE (103263133): 14-3-3 protein epsilon isoform X2 [K06630]
- 103250373: E3 ubiquitin-protein ligase Mdm2-like [K06643; EC 2.3.2.27]
- PRKAA1 (103254435): 5'-AMP-activated protein kinase catalytic subunit alpha-1 [K07198; EC 2.7.11.31]
- PRKAA2 (103255089): 5'-AMP-activated protein kinase catalytic subunit alpha-2 [K07198; EC 2.7.11.31]
- MTOR (103272291): serine/threonine-protein kinase mTOR [K07203; EC 2.7.11.1]
- RPTOR (103251875): regulatory-associated protein of mTOR [K07204]
- TSC1 (103250930): hamartin isoform X1 [K07206]
- TSC2 (103250119): LOW QUALITY PROTEIN: tuberin [K07207]
- 103270389: Ras homolog enriched in brain [K07208]
- 103272783: Ras homolog enriched in brain [K07208]
- RHEB (103275306): GTP-binding protein Rheb [K07208]
- IKBKB (103256847): inhibitor of nuclear factor kappa-B kinase subunit beta isoform X1 [K07209; EC 2.7.11.10]
- IKBKG (103255498): NF-kappa-B essential modulator [K07210]
- STK11 (103276207): serine/threonine-protein kinase STK11 [K07298; EC 2.7.11.1]
- GNB3 (103265017): guanine nucleotide-binding protein G(I)/G(S)/G(T) subunit beta-3 isoform X1 [K07825]
- GNG2 (103273050): guanine nucleotide-binding protein G(I)/G(S)/G(O) subunit gamma-2 isoform X1 [K07826]
- KRAS (103263630): GTPase KRas isoform X2 [K07827]
- NRAS (103259236): GTPase NRas [K07828]
- COL9A1 (103264072): collagen alpha-1(IX) chain [K08131]
- COL9A2 (103267938): collagen alpha-2(IX) chain [K08131]
- COL9A3 (103272112): collagen alpha-3(IX) chain [K08131]
- MLST8 (103252726): target of rapamycin complex subunit LST8 isoform X2 [K08266]
- DDIT4 (103275084): DNA damage-inducible transcript 4 protein isoform X1 [K08270]
- RXRA (103256225): retinoic acid receptor RXR-alpha [K08524]
- CREB5 (103273492): cyclic AMP-responsive element-binding protein 5 isoform X2 [K09047]
- CREB3L3 (103249547): LOW QUALITY PROTEIN: cyclic AMP-responsive element-binding protein 3-like protein 3 [K09048]
- CREB3L4 (103252136): cyclic AMP-responsive element-binding protein 3-like protein 4 [K09048]
- CREB3L2 (103257302): cyclic AMP-responsive element-binding protein 3-like protein 2 [K09048]
- CREB3L1 (103263755): cyclic AMP-responsive element-binding protein 3-like protein 1 [K09048]
- CREB3 (103265465): cyclic AMP-responsive element-binding protein 3 isoform X1 [K09048]
- ATF6B (103271306): cyclic AMP-dependent transcription factor ATF-6 beta isoform X3 [K09049]
- FOXO3 (103265323): forkhead box protein O3 [K09408]
- MYB (103259282): transcriptional activator Myb isoform X1 [K09420]
- HSP90B1 (103266484): endoplasmin isoform X2 [K09487]
- CDC37 (103250947): cell division cycle protein 37 [K09554]
- AREG (103258902): amphiregulin [K09782]
- EREG (103258901): epiregulin [K09784]
- CCND2 (103250109): G1/S-specific cyclin-D2 [K10151]
- CCND3 (103264876): G1/S-specific cyclin-D3 isoform X1 [K10152]
- TLR2 (103274468): toll-like receptor 2 [K10159]
- TLR4 (103255573): toll-like receptor 4 isoform X1 [K10160]
- BRCA1 (103267879): breast cancer type 1 susceptibility protein [K10605; EC 2.3.2.27]
- JAK1 (103262860): tyrosine-protein kinase JAK1 [K11217; EC 2.7.10.2]
- PPP2R3A (103259194): serine/threonine-protein phosphatase 2A regulatory subunit B'' subunit alpha isoform X1 [K11583]
- PPP2R3C (103273997): serine/threonine-protein phosphatase 2A regulatory subunit B'' subunit gamma isoform X1 [K11583]
- PPP2R5C (103266449): serine/threonine-protein phosphatase 2A 56 kDa regulatory subunit gamma isoform isoform X2 [K11584]
- PPP2R5E (103268163): serine/threonine-protein phosphatase 2A 56 kDa regulatory subunit epsilon isoform isoform X1 [K11584]
- PPP2R5D (103268546): serine/threonine-protein phosphatase 2A 56 kDa regulatory subunit delta isoform isoform X1 [K11584]
- PPP2R5B (103275607): serine/threonine-protein phosphatase 2A 56 kDa regulatory subunit beta isoform [K11584]
- PPP2R5A (103276158): serine/threonine-protein phosphatase 2A 56 kDa regulatory subunit alpha isoform [K11584]
- PIK3AP1 (103257132): phosphoinositide 3-kinase adapter protein 1 [K12230]
- NTF4 (103256234): neurotrophin 4 [K12457]
- NOS3 (103275280): nitric oxide synthase, endothelial isoform X1 [K13242; EC 1.14.13.39]
- SGK1 (103276717): serine/threonine-protein kinase Sgk1 isoform X1 [K13302; EC 2.7.11.1]
- SGK2 (103264069): serine/threonine-protein kinase Sgk2 [K13303; EC 2.7.11.1]
- 103276866: serine/threonine-protein kinase Sgk3 [K13304; EC 2.7.11.1]
- IGF2 (103252407): insulin-like growth factor 2 [K13769]
- IRS1 (103259285): insulin receptor substrate 1 [K16172]
- YWHAZ (103261347): 14-3-3 protein zeta/delta [K16197]
- YWHAB (103269337): 14-3-3 protein beta/alpha isoform X2 [K16197]
- YWHAQ (103273751): 14-3-3 protein theta [K16197]
- YWHAH (103263882): 14-3-3 protein eta [K16198]
- 103276536: 14-3-3 protein gamma [K16198]
- RBL2 (103270226): retinoblastoma-like protein 2 isoform X1 [K16332]
- CRTC2 (103252138): CREB-regulated transcription coactivator 2 [K16333]
- THEM4 (103263778): acyl-coenzyme A thioesterase THEM4 [K16339; EC 3.1.2.2]
- PHLPP2 (103272084): PH domain leucine-rich repeat-containing protein phosphatase 2 isoform X1 [K16340; EC 3.1.3.16]
- BCL2L11 (103255208): bcl-2-like protein 11 isoform X1 [K16341]
- TCL1B (103252334): T-cell leukemia/lymphoma 1B [K16836]
- THBS1 (103255767): thrombospondin-1 [K16857]
- PGF (103266534): placenta growth factor [K16859]
- PDGFB (103250983): platelet-derived growth factor subunit B [K17386]
- FGF1 (103251528): fibroblast growth factor 1 isoform X1 [K18496]
- COL2A1 (103271765): collagen alpha-1(II) chain [K19719]
- PIK3CG (103252973): phosphatidylinositol 4,5-bisphosphate 3-kinase catalytic subunit gamma isoform [K21289; EC 2.7.1.153]
- PIK3R6 (103263464): phosphoinositide 3-kinase regulatory subunit 6 [K21290]
- PIK3R5 (103263465): phosphoinositide 3-kinase regulatory subunit 5 isoform X1 [K21290]
- FGF23 (103250111): fibroblast growth factor 23 [K22428]
- FGF21 (103250473): fibroblast growth factor 21 [K22429]
- 103265935: serine/threonine-protein kinase N2 isoform X1 [K23691; EC 2.7.11.13]
- PKN3 (103252033): serine/threonine-protein kinase N3 [K23692; EC 2.7.11.13]
- ARTN (103260768): artemin [K25415]
- PSPN (103252385): persephin [K25416]

Name of this pathway: PI3K-Akt signaling pathway - Carlito syrichta (Philippine tarsier)
KEGG pathway csyr04151
Class: Environmental Information Processing > Signal transduction
